DTMP biosynthesis via salvage pathway in Gibbsiella quercinecans

Class: Pyrimidine metabolism. Proteins placed by automatic annotation (unreviewed entries).

Sub-pathway: dTMP from thymine
Step 1 of 2: thymidine phosphorylase (EC 2.4.2.4); pyrimidine-nucleoside phosphorylase (EC 2.4.2.2). Genes: deoA (AWC35_08960, A0A250B0G6)
  thymidine + phosphate = 2-deoxy-alpha-D-ribose 1-phosphate + thymine [RHEA:16037]
